A KEGG organism pathway
Organism: Corynebacterium callunae (Prokaryotes > Bacteria > Actinomycetota > Corynebacterium)
Derived from the reference map by orthology, which does not show that the pathway is active here.

[Reaction sequence 1]
1) 3-Phospho-D-glycerate => 3-Phosphonooxypyruvate. 3-Phospho-D-glycerate + NAD+ <=> 3-Phosphonooxypyruvate + NADH + H+ (R01513, EC 1.1.1.95). Catalysed by D-3-phosphoglycerate dehydrogenase / 2-oxoglutarate reductase: H924_05925.
2) 3-Phosphonooxypyruvate => O-Phospho-L-serine. O-Phospho-L-serine + 2-Oxoglutarate <=> 3-Phosphonooxypyruvate + L-Glutamate (R04173, EC 2.6.1.52). Catalysed by phosphoserine aminotransferase: H924_03990.
3) O-Phospho-L-serine => L-Serine. O-Phospho-L-serine + H2O <=> L-Serine + Orthophosphate (R00582, EC 3.1.3.3). Catalysed by phosphoserine phosphatase: H924_10600.

[Reaction sequence 2 (genes listed for only part of it)]
1) D-Ribulose 5-phosphate + Formaldehyde => D-arabino-Hex-3-ulose 6-phosphate. Reaction R05338. No gene is listed for this step.
2) D-arabino-Hex-3-ulose 6-phosphate => D-Fructose 6-phosphate. Reaction R05339. No gene is listed for this step.
3) D-Fructose 6-phosphate => D-Fructose 1,6-bisphosphate. ATP + D-Fructose 6-phosphate <=> ADP + D-Fructose 1,6-bisphosphate (R00756, EC 2.7.1.11). Catalysed by ATP-dependent phosphofructokinase / diphosphate-dependent phosphofructokinase: H924_05790.
4) D-Fructose 1,6-bisphosphate <=> D-Glyceraldehyde 3-phosphate. D-Fructose 1,6-bisphosphate <=> Glycerone phosphate + D-Glyceraldehyde 3-phosphate (R01068, EC 4.1.2.13). Catalysed by fructose-bisphosphate aldolase, class II: H924_11675.

[Further reactions]
  Glycine => L-Serine. 5,10-Methylenetetrahydrofolate + Glycine + H2O <=> Tetrahydrofolate + L-Serine (R00945, EC 2.1.2.1). Catalysed by glycine hydroxymethyltransferase: glyA (H924_04675).
  2-Phospho-D-glycerate <=> Phosphoenolpyruvate. 2-Phospho-D-glycerate <=> Phosphoenolpyruvate + H2O (R00658, EC 4.2.1.11). Catalysed by enolase 1/2/3: eno (H924_04580).
  Phosphoenolpyruvate => Oxaloacetate. Orthophosphate + Oxaloacetate <=> H2O + Phosphoenolpyruvate + CO2 (R00345, EC 4.1.1.31). Catalysed by phosphoenolpyruvate carboxylase: H924_07495.
  Oxaloacetate => (S)-Malate. (S)-Malate + NAD+ <=> Oxaloacetate + NADH + H+ (R00342, EC 1.1.1.37). Catalysed by malate dehydrogenase: H924_10025.
  Acetate <=> Acetyl phosphate. ATP + Acetate <=> ADP + Acetyl phosphate (R00315, EC 2.7.2.1). Catalysed by acetate kinase: H924_11635.
  Acetyl phosphate <=> Acetyl-CoA. Acetyl-CoA + Orthophosphate <=> CoA + Acetyl phosphate (R00230, EC 2.3.1.8). Catalysed by phosphate acetyltransferase: eutD (H924_11640).
  (2R)-3-Sulfolactate => 3-Sulfopyruvate. (2R)-3-Sulfolactate + NAD+ <=> 3-Sulfopyruvate + NADH + H+ (R07136, EC 1.1.1.37). Catalysed by malate dehydrogenase: H924_10025.
  D-Fructose 1,6-bisphosphate => D-Fructose 6-phosphate. D-Fructose 1,6-bisphosphate + H2O <=> D-Fructose 6-phosphate + Orthophosphate (R00762, EC 3.1.3.11). Catalysed by fructose-1,6-bisphosphatase II: glpX (H924_04750).
  L-Serine => 5,10-Methylenetetrahydromethanopterin. L-Serine + 5,6,7,8-Tetrahydromethanopterin <=> 5,10-Methylenetetrahydromethanopterin + Glycine + H2O (R09099, EC 2.1.2.1). Catalysed by glycine hydroxymethyltransferase: glyA.
  2-Phospho-D-glycerate <=> 3-Phospho-D-glycerate (R01518, EC 5.4.2.11). Catalysed by 2,3-bisphosphoglycerate-dependent phosphoglycerate mutase: gpmA (H924_01755).
  Formaldehyde => Formate. Formaldehyde + NAD+ + H2O <=> Formate + NADH + H+ (R00604, EC 1.2.1.46). Catalysed by glutathione-independent formaldehyde dehydrogenase: H924_01410.

The pathway described above: Methane metabolism - Corynebacterium callunae
KEGG pathway ccn00680
Class: Metabolism > Energy metabolism

[Modules complete in this genome]
  Serine biosynthesis, glycerate-3P => serine (M00020)
